# GRM5
Organism: Equus caballus

Ligands in cell-cell communication lists:
- EFNB2: listed by ConnectomeDB2025; inferred from the human pair; PMID 15745950